MapMan bin: Cell wall organisation > cellulose > cellulose synthase complex (CSC) > CSC trafficking > G-protein-coupled receptor-like regulator (7TM)
Species: Arabidopsis thaliana
Database: MapMan bin assignment (MapMan store resource 532)
Identifier: 21.1.1.3.3
Parent bin: Cell wall organisation > cellulose > cellulose synthase complex (CSC) > CSC trafficking

Genes assigned to this bin (4):
- AT3G09570 (Lung seven transmembrane receptor family protein)
- AT5G42090 (Lung seven transmembrane receptor family protein)
- Cand6 (Lung seven transmembrane receptor family protein)
- Cand7 (Lung seven transmembrane receptor family protein)
